# Butanoate metabolism - Kyrpidia spormannii
KEGG pathway kyr00650
Organism: Kyrpidia spormannii (Prokaryotes > Bacteria > Bacilli > Kyrpidia)
Derived from the reference map by orthology, which does not show that the pathway is active here.
Class: Metabolism > Carbohydrate metabolism

GABA (gamma-Aminobutyrate) shunt (module M00027, partly present):
1) L-Glutamate => 4-Aminobutanoate. Reaction R00261. No gene is listed for this step.
2) 4-Aminobutanoate <=> Succinate semialdehyde. 4-Aminobutanoate + 2-Oxoglutarate <=> Succinate semialdehyde + L-Glutamate (R01648, EC 2.6.1.19). Catalysed by 4-aminobutyrate aminotransferase: CVV65_10100; 4-aminobutyrate aminotransferase / (S)-3-amino-2-methylpropionate transaminase / 5-aminovalerate transaminase: CVV65_03395.
3) Succinate semialdehyde => Succinate. Succinate semialdehyde + NAD+ + H2O <=> Succinate + NADH + H+ (R00713, EC 1.2.1.16). Catalysed by succinate-semialdehyde dehydrogenase / glutarate-semialdehyde dehydrogenase: gabD (CVV65_03400). Alternatively: Succinate semialdehyde + NADP+ + H2O <=> Succinate + NADPH + H+ (R00714, EC 1.2.1.16, 1.2.1.79). Catalysed by succinate-semialdehyde dehydrogenase / glutarate-semialdehyde dehydrogenase: gabD.

Further reactions:
  Acetyl-CoA <=> Acetoacetyl-CoA. 2 Acetyl-CoA <=> CoA + Acetoacetyl-CoA (R00238, EC 2.3.1.9). Catalysed by acetyl-CoA C-acetyltransferase: CVV65_16015, CVV65_16225.
  (S)-3-Hydroxy-3-methylglutaryl-CoA => Acetoacetate + Acetyl-CoA. (S)-3-Hydroxy-3-methylglutaryl-CoA <=> Acetyl-CoA + Acetoacetate (R01360, EC 4.1.3.4). Catalysed by hydroxymethylglutaryl-CoA lyase: CVV65_07060.
  Acetoacetate => Acetoacetyl-CoA. ATP + Acetoacetate + CoA <=> AMP + Diphosphate + Acetoacetyl-CoA (R01357, EC 6.2.1.16). Catalysed by acetoacetyl-CoA synthetase: CVV65_10555, CVV65_11100.
  Propan-2-ol <=> Acetone. Propan-2-ol + NAD+ <=> Acetone + NADH + H+ (R10703, EC 1.1.1.-). Catalysed by alcohol dehydrogenase: CVV65_01545.
  Succinate <=> Fumarate. Quinone + Succinate <=> Hydroquinone + Fumarate (R02164, EC 1.3.5.1). Catalysed by succinate dehydrogenase flavoprotein subunit: CVV65_04630; succinate dehydrogenase iron-sulfur subunit: CVV65_04635; succinate dehydrogenase cytochrome b subunit: CVV65_04625.
  (R)-Malate <=> Pyruvate. (R)-Malate + NAD+ <=> Pyruvate + CO2 + NADH + H+ (R00215, EC 1.1.1.83). Catalysed by tartrate dehydrogenase/decarboxylase / D-malate dehydrogenase: CVV65_09820, CVV65_15175.
  Pyruvate => (S)-2-Acetolactate. (S)-2-Acetolactate + CO2 <=> 2 Pyruvate (R00226, EC 2.2.1.6). Catalysed by acetolactate synthase I/II/III large subunit: CVV65_01565, CVV65_02920, ilvB (CVV65_11475); acetolactate synthase I/III small subunit: CVV65_11470.
  Pyruvate => Acetyl-CoA. 2 Reduced ferredoxin + Acetyl-CoA + CO2 + 2 H+ <=> 2 Oxidized ferredoxin + Pyruvate + CoA (R01196, EC 1.2.7.11). Catalysed by 2-oxoglutarate/2-oxoacid ferredoxin oxidoreductase subunit alpha: CVV65_03950; 2-oxoglutarate/2-oxoacid ferredoxin oxidoreductase subunit beta: CVV65_03945.
  Butanal => Butanoyl-CoA. Butanal + CoA + NAD+ <=> Butanoyl-CoA + NADH + H+ (R01172, EC 1.2.1.10). Catalysed by acetaldehyde dehydrogenase (acetylating): CVV65_12985; acetaldehyde dehydrogenase: CVV65_10350, CVV65_11295.
  Butanoyl-CoA => Crotonoyl-CoA. Butanoyl-CoA + FAD <=> FADH2 + Crotonoyl-CoA (R01175, EC 1.3.8.1). Catalysed by butyryl-CoA dehydrogenase: CVV65_16210.
  Crotonoyl-CoA <=> (S)-3-Hydroxybutanoyl-CoA. (S)-3-Hydroxybutanoyl-CoA <=> Crotonoyl-CoA + H2O (R03026, EC 4.2.1.150). Catalysed by short-chain-enoyl-CoA hydratase: CVV65_11755.
  (S)-3-Hydroxybutanoyl-CoA <=> Acetoacetyl-CoA. (S)-3-Hydroxybutanoyl-CoA + NAD+ <=> Acetoacetyl-CoA + NADH + H+ (R01975, EC 1.1.1.35). Catalysed by 3-hydroxyacyl-CoA dehydrogenase: CVV65_10860.
  (S)-3-Hydroxybutanoyl-CoA <=> Acetoacetyl-CoA. (S)-3-Hydroxybutanoyl-CoA + NADP+ <=> Acetoacetyl-CoA + NADPH + H+ (R01976, EC 1.1.1.157). Catalysed by 3-hydroxybutyryl-CoA dehydrogenase: CVV65_05875, CVV65_09890, CVV65_12725, CVV65_16220.
  (R)-3-Hydroxybutanoyl-CoA <=> Acetoacetyl-CoA. (R)-3-Hydroxybutanoyl-CoA + NADP+ <=> Acetoacetyl-CoA + NADPH + H+ (R01977, EC 1.1.1.36). Catalysed by acetoacetyl-CoA reductase: fabG (CVV65_08485).
  (R)-3-Hydroxybutanoyl-CoA <=> Poly-beta-hydroxybutyrate. n (R)-3-Hydroxybutanoyl-CoA <=> Poly-beta-hydroxybutyrate + n CoA (R04254, EC 2.3.1.304). Catalysed by poly[(R)-3-hydroxyalkanoate] polymerase subunit PhaC: CVV65_08480.
  Succinyl-CoA <=> Succinate. Succinyl-CoA + Acetate <=> Acetyl-CoA + Succinate (R10343, EC 2.8.3.18). Catalysed by succinyl-CoA:acetate CoA-transferase: CVV65_03150.
  Propane => Propan-2-ol. Propane + NADH + H+ + Oxygen <=> Propan-2-ol + NAD+ + H2O (R10702, EC 1.14.13.227). Catalysed by propane monooxygenase reductase component: CVV65_10595.
